L-phenylalanine biosynthesis in Faecalibacterium duncaniae

Class: Amino-acid biosynthesis. Proteins placed by automatic annotation (unreviewed entries).

Sub-pathway: phenylpyruvate from prephenate
Step 1 of 1: prephenate dehydratase (EC 4.2.1.51); chorismate mutase (EC 5.4.99.5). Genes: FAEPRAA2165_00020 (C7H182)
  prephenate + H(+) = 3-phenylpyruvate + CO2 + H2O [RHEA:21648]
  chorismate = prephenate [RHEA:13897]
